Pathway: Exopolysaccharide biosynthesis - Primulina huaijiensis
KEGG pathway phua00543
Organism: Primulina huaijiensis (Eukaryotes > Plants > Eudicots > African violet family)
The steps and any description are KEGG's general ones. This genome's genes are matched to them by orthology.
Only part of this genome's gene assignments is listed here.
Class: Metabolism > Glycan biosynthesis and metabolism

Extracellular polysaccharides or exopolysaccharides (EPS) are diverse macromolecules synthesized by microorganisms and secreted into the surrounding environment. Major parts of biofilms for bacterial communities are formed by exopolysaccharides, such as colonic acid, alginate, Psl polysaccharide, poly-N-acetyl-glucosamine and vibrio polysaccharide. Other examples of EPSs include amylovoran and stewartan in plant-pathogenic bacteria, as well as industrially used xanthan.

Genes
* 140961354: serine acetyltransferase 5-like isoform X1 [K00640; EC 2.3.1.30]
* 140963560: serine acetyltransferase 5-like [K00640; EC 2.3.1.30]
* 140965134: serine acetyltransferase 1, chloroplastic-like [K00640; EC 2.3.1.30]
* 140981391: serine acetyltransferase 1, chloroplastic-like [K00640; EC 2.3.1.30]
* 140987978: serine acetyltransferase 1, chloroplastic-like [K00640; EC 2.3.1.30]
